Peptidoglycan biosynthesis in Bacteroides zoogleoformans
Subsystem of 28119.4 (emmamglass/ProbioticsAndWomensHealth), a genome-scale metabolic model of Bacteroides zoogleoformans. It holds 8 reactions and 10 genes.
The model file names no subsystems; reactions are grouped by the subsystem or pathway that their identifiers have in BiGG, VMH, KEGG or MetaCyc, so a group may be only a fragment of its pathway.
The model names genes by KEGG entries, such as bzg:C4H11_00610. These are probably homologs, not this organism's own genes.

1. Undecaprenyl-diphosphate phosphohydrolase (rxn03901_c), EC 3.6.1.27
   Bactoprenyl diphosphate + H2O → Undecaprenylphosphate + Phosphate + 2 H+  (cytosol)
   Genes: bzg:C4H11_00610 or bzg:C4H11_09560 or spoi:IMCC21906_01552

2. Udpmurac(Oyl-L-Ala-D-Gamma-Glu-L-Lys-D-Ala-D-Ala):Undecaprenyl-Phosphate Phospho-N-Acetylmuramoyl-Pentapeptide-Transferase (rxn03903_c), EC 2.7.8.13
   UDPMurAc(oyl-L-Ala-D-gamma-Glu-L-Lys-D-Ala-D-Ala) + Undecaprenylphosphate ⇌ MurAc(oyl-L-Ala-D-gamma-Glu-L-Lys-D-Ala-D-Ala)-diphospho- undecaprenol + UMP  (cytosol)
   Genes: bzg:C4H11_07215

3. Udp-N-Acetylmuramoyl-L-Alanyl-Gamma-D-Glutamyl-Meso-2,6-Diaminopimeloyl-D-Alanyl-D-Alanine:Undecaprenyl-Phosphate Phospho-N-Acetylmuramoyl-Pentapeptide-Transferase (rxn03904_c), EC 2.7.8.13
   Undecaprenylphosphate + UDP-N-acetylmuramoyl-L-alanyl-D-glutamyl-6-carboxy-L-lysyl-D-alanyl- D-alanine ⇌ UMP + Undecaprenyl-diphospho-N-acetylmuramoyl-L-alanyl-D-glutamyl-meso-2-6-diaminopimeloyl-D-alanyl-D-alanine  (cytosol)
   Genes: bzg:C4H11_07215

4. Udp-N-Acetyl-D-Glucosamine:Undecaprenyl-Diphospho-N-Acetylmuramoyl-L-Alanyl-Gamma-D-Glutamyl-Meso-2,6-Diaminopimeloyl-D-Alanyl-D-Alanine 4-Beta-N-Acetylglucosaminlytransferase (rxn03408_c), EC 2.4.1.227
   Undecaprenyl-diphospho-N-acetylmuramoyl-L-alanyl-D-glutamyl-meso-2-6-diaminopimeloyl-D-alanyl-D-alanine + UDP-N-acetylglucosamine ⇌ Undecaprenyl-diphospho-N-acetylmuramoyl--N-acetylglucosamine-L-ala-D-glu-meso-2-6-diaminopimeloyl-D-ala-D-ala + UDP  (cytosol)
   Genes: lxy:O159_16300 or bzg:C4H11_07200

5. Udp-N-Acetyl-D-Glucosamine:N-Acetyl-Alpha-D-Muramyl(Oyl-L-Ala-Gamma-D-Glu-L-Lys-D-Ala-D-Ala)-Diphosphoundecaprenol 4-Beta-N-Acetylglucosaminlytransferase (rxn03933_c), EC 2.4.1.227
   MurAc(oyl-L-Ala-D-gamma-Glu-L-Lys-D-Ala-D-Ala)-diphospho- undecaprenol + UDP-N-acetylglucosamine ⇌ Undecaprenyl-diphospho-N-acetylmuramoyl-(N-acetylglucosamine)-L-alanyl-gamma-D-glutamyl-L-lysyl-D-alanyl-D-alanine + UDP  (cytosol)
   Genes: lxy:O159_16300 or bzg:C4H11_07200

6. Udp-N-Acetylmuramoyl-L-Alanyl-D-Glutamyl-L-Lysine:Alanyl-D-Alanine Ligase (Adp-Forming) (rxn03140_c), EC 6.3.2.10
   UDP-N-acetylmuramoyl-L-alanyl-D-glutamyl-L-lysine + ATP + Ala-Ala ⇌ UDP-N-acetylmuramoyl-L-alanyl-D-glutamyl-L-lysyl-D-alanyl-D-alanine + ADP + Phosphate + H+  (cytosol)
   Genes: hmo:HM1_1592 or mmc:Mmcs_4665 or net:Neut_0908 or bzg:C4H11_07325

7. UDP-N-acetylmuramoyl-L-alanyl-D-glutamate:L-lysine ligase (rxn02010_c), EC 6.3.2.7
   ATP + L-Lysine + UDP-N-acetylmuramoyl-L-alanyl-D-glutamate → UDP-N-acetylmuramoyl-L-alanyl-gamma-D-glutamyl-L-lysine + ADP + Phosphate + H+  (cytosol)

8. UDP-N-acetylmuramoyl-L-alanyl-D-glutamyl-L-lysine:alanyl-D-alanine (rxn03141_c), EC 6.3.2.10
   UDP-N-acetylmuramoyl-L-alanyl-gamma-D-glutamyl-L-lysine + ATP + Ala-Ala → UDPMurAc(oyl-L-Ala-D-gamma-Glu-L-Lys-D-Ala-D-Ala) + ADP + Phosphate + H+  (cytosol)

Genes: bzg:C4H11_00610, bzg:C4H11_09560, spoi:IMCC21906_01552, hmo:HM1_1592, mmc:Mmcs_4665, net:Neut_0908, bzg:C4H11_07325, lxy:O159_16300, bzg:C4H11_07200, bzg:C4H11_07215